Organism: Pseudidiomarina piscicola. Proteins placed by automatic annotation (unreviewed entries).

Member: anhydro-N-acetylmuramic acid kinase (EC 2.7.1.170). Genes: anmK (PSI9734_02026, A0A6S6WNI7)
  1,6-anhydro-N-acetyl-beta-muramate + ATP + H2O = N-acetyl-D-muramate 6-phosphate + ADP + H(+) [RHEA:24952]
Member: N-acetylmuramic acid 6-phosphate etherase (EC 4.2.1.126). Genes: murQ (PSI9734_01169, A0A6S6WRD7)
  N-acetyl-D-muramate 6-phosphate + H2O = N-acetyl-D-glucosamine 6-phosphate + (R)-lactate [RHEA:26410]

Pathway: 1,6-anhydro-N-acetylmuramate degradation (amino-sugar metabolism) in Pseudidiomarina piscicola.
